Dimethylallyl diphosphate biosynthesis in Sphingomonas aracearum

Class: Isoprenoid biosynthesis. Proteins placed by automatic annotation (unreviewed entries).

Sub-pathway: dimethylallyl diphosphate from (2E)-4-hydroxy-3-methylbutenyl diphosphate
Step 1 of 1: 4-hydroxy-3-methylbut-2-enyl diphosphate reductase (EC 1.17.7.4). Genes: ispH (DVW87_09960, A0A369W0E4)
  isopentenyl diphosphate + 2 oxidized [2Fe-2S]-[ferredoxin] + H2O = (2E)-4-hydroxy-3-methylbut-2-enyl diphosphate + 2 reduced [2Fe-2S]-[ferredoxin] + 2 H(+) [RHEA:24488]
  dimethylallyl diphosphate + 2 oxidized [2Fe-2S]-[ferredoxin] + H2O = (2E)-4-hydroxy-3-methylbut-2-enyl diphosphate + 2 reduced [2Fe-2S]-[ferredoxin] + 2 H(+) [RHEA:24825]
